Glutamate metabolism in Mariniphaga anaerophila DSM 26910
Subsystem of EMBL GEMs Mariniphaga anaerophila DSM 26910, a genome-scale metabolic model of Mariniphaga anaerophila DSM 26910. It holds 6 reactions and 8 genes.
The model file names no subsystems; reactions are grouped by the subsystem or pathway that their identifiers have in BiGG, VMH, KEGG or MetaCyc, so a group may be only a fragment of its pathway.

1. Glutaminase, EC 6.3.5.5
   L-Glutamine + H2O => L-Glutamate + Ammonium  (periplasm)
   Genes: WP_073001024.1

2. Glutamine synthetase, EC 6.3.1.2
   ATP + L-Glutamate + Ammonium => ADP + L-Glutamine + H+ + Phosphate  (cytosol)
   Genes: WP_073000368.1 or WP_073001214.1

3. Glutaminase, EC 6.3.5.5
   L-Glutamine + H2O => L-Glutamate + Ammonium  (cytosol)
   Genes: WP_073001058.1

4. Glutamate dehydrogenase  NAD, EC 1.4.1.4
   L-Glutamate + H2O + Nicotinamide adenine dinucleotide => 2-Oxoglutarate + H+ + Nicotinamide adenine dinucleotide - reduced + Ammonium  (cytosol)
   Genes: WP_073001026.1

5. Glutamate dehydrogenase (NADP), EC 1.4.1.4
   L-Glutamate + H2O + Nicotinamide adenine dinucleotide phosphate <=> 2-Oxoglutarate + H+ + Nicotinamide adenine dinucleotide phosphate - reduced + Ammonium  (cytosol)
   Genes: WP_073001026.1 or WP_073001414.1

6. Glutamate synthase (NADPH), EC 1.4.1.13
   2-Oxoglutarate + L-Glutamine + H+ + Nicotinamide adenine dinucleotide phosphate - reduced => 2 L-Glutamate + Nicotinamide adenine dinucleotide phosphate  (cytosol)
   Genes: WP_073001302.1 and WP_073001304.1